One subsystem of EMBL GEMs Bacillus beveridgei MLTeJB, a genome-scale metabolic model of Bacillus beveridgei MLTeJB: 3 reactions and 1 gene.
The model file names no subsystems; reactions are grouped by the subsystem or pathway that their identifiers have in BiGG, VMH, KEGG or MetaCyc, so a group may be only a fragment of its pathway.

- H+ + NADH + O2 + 4-Hydroxyphenylacetate => H2O + NAD+ + 3-4-Dihydroxyphenylacetate in the cytosol. 4 hydroxyphenylacetate 3 monooxygenase nadh (EC 1.14.14.9), no gene assigned.
- O2 + 3-4-Dihydroxyphenylacetate => H+ + 2-Hydroxy-5-carboxymethylmuconate-Semialdehyde in the cytosol. 3 4 dihydroxyphenylacetate 2 3 dioxygenase (EC 1.13.11.15), no gene assigned.
- H+ + 5-Carboxy-2-oxohept-3-enedioate => CO2 + 2-Hydroxyhepta-2-4-dienedioate in the cytosol. 5 carboxy 2 oxohept 3 enedioate decarboxylation, encoded by WP_069365960.1.

Subsystem: 4 hydroxyphenylacetate catabolism